MapMan bin: 7 > 17 > 1
Species: Solanum tuberosum
Database: MapMan bin assignment (Mercator4 v7, UniTato)
Identifier: 7.17.1
Parent bin: 7 > 17

Genes assigned to this bin (1):
- Soltu.DM.07G019290
